# Novobiocin biosynthesis - Lacipirellula parvula
KEGG pathway lpav00401
Organism: Lacipirellula parvula (Prokaryotes > Bacteria > Planctomycetota > Lacipirellula)
Genes are placed on KEGG's reference pathway by orthology. The organism may not use every step.
Class: Metabolism > Biosynthesis of other secondary metabolites

Reactions
  L-Tyrosine <=> 3-(4-Hydroxyphenyl)pyruvate. L-Tyrosine + 2-Oxoglutarate <=> 3-(4-Hydroxyphenyl)pyruvate + L-Glutamate (R00734, EC 2.6.1.1, 2.6.1.9). Catalysed by aspartate aminotransferase: PLANPX_5791; histidinol-phosphate aminotransferase: PLANPX_3665.
